A KEGG organism pathway
Organism: Ursus arctos (brown bear) (Eukaryotes > Animals > Mammals > Carnivora)
Derived from the reference map by orthology, which does not show that the pathway is active here.

[Interactions and regulation (reference wiring, genes placed by orthology)]
- PRL activates PRLR.
- PRLR activates JAK2.
- JAK2 activates SHC1 group (SHC1, SHC2, SHC3, SHC4).
- SHC1 group activates SRC and GRB2.
- SRC activates PIK3CB group (PIK3CB, PIK3CA, PIK3CD, PIK3R3, PIK3R1, PIK3R2).
- PIK3CB group activates Phosphatidylinositol-3,4,5-trisphosphate.
- Phosphatidylinositol-3,4,5-trisphosphate activates AKT2/AKT3/AKT1.
- AKT2/AKT3/AKT1 inhibits FOXO3 by phosphorylation.
- FOXO3 induces expression of GALT.
- GRB2 activates SOS1/SOS2.
- SOS1/SOS2 activates HRAS group (HRAS, KRAS, NRAS, 113257418 [HRAS]).
- HRAS group activates RAF1 and MAPK8/MAPK9/MAPK10.
- MAPK8/MAPK9/MAPK10 activates MAPK11 group (MAPK11, MAPK12, MAPK14, MAPK13).
- MAPK11 group activates MAPK1/MAPK3.
- MAPK1/MAPK3 indirectly activates FOS.
- FOS induces expression of CCND1.
- RAF1 activates MAP2K1/MAP2K2 by phosphorylation.
- RAF1 activates PIK3CB group.
- RAF1 activates Phosphatidylinositol-3,4,5-trisphosphate.
- AKT2/AKT3/AKT1 inhibits GSK3B by phosphorylation.
- GSK3B inhibits CCND1 by phosphorylation.
- MAP2K1/MAP2K2 activates MAPK1/MAPK3 by phosphorylation.
- JAK2 activates STAT1 group (STAT1, STAT3, STAT5A, 113265424 [STAT5B]).
- STAT1 group induces expression of CCND1, CISH, TNFSF11, 113265870 [WAP], ELF5, CSN2, LHCGR, ESR1/ESR2, IRF1, TH, PRLR, SLC2A2, GCK, CCND2 and INS.
- CISH inhibits PRLR.
- SOCS1 group (SOCS1, SOCS2, SOCS3, SOCS4, SOCS5, SOCS6, SOCS7) inhibits JAK2 and STAT1 group.
- TNFSF11 activates TNFRSF11A.
- TNFRSF11A indirectly activates NFKB1/RELA.
- NFKB1/RELA induces expression of CCND1.
- CGA/LHB activates LHCGR.
- LHCGR indirectly activates 113251880 [CYP17A].

[Genes]
- TH (113243914): tyrosine 3-monooxygenase [K00501; EC 1.14.16.2]
- 113251880: steroid 17-alpha-hydroxylase/17,20 lyase [K00512; EC 1.14.14.19, 1.14.14.32]
- PIK3CB (113253989): phosphatidylinositol 4,5-bisphosphate 3-kinase catalytic subunit beta isoform isoform X1 [K00922; EC 2.7.1.153]
- PIK3CA (113254799): phosphatidylinositol 4,5-bisphosphate 3-kinase catalytic subunit alpha isoform [K00922; EC 2.7.1.153]
- PIK3CD (113270537): phosphatidylinositol 4,5-bisphosphate 3-kinase catalytic subunit delta isoform isoform X1 [K00922; EC 2.7.1.153]
- GALT (113260500): galactose-1-phosphate uridylyltransferase isoform X1 [K00965; EC 2.7.7.12]
- NFKB1 (113263101): nuclear factor NF-kappa-B p105 subunit isoform X3 [K02580]
- PIK3R3 (113254730): phosphatidylinositol 3-kinase regulatory subunit gamma isoform X2 [K02649]
- PIK3R1 (113255266): phosphatidylinositol 3-kinase regulatory subunit alpha isoform X1 [K02649]
- PIK3R2 (113256705): phosphatidylinositol 3-kinase regulatory subunit beta [K02649]
- 113257418: GTPase HRas-like [K02833]
- HRAS (125282300): GTPase HRas isoform X1 [K02833]
- GSK3B (113251972): glycogen synthase kinase-3 beta isoform X1 [K03083; EC 2.7.11.26]
- SOS1 (113241630): LOW QUALITY PROTEIN: son of sevenless homolog 1 [K03099]
- SOS2 (113266205): son of sevenless homolog 2 isoform X1 [K03099]
- LHCGR (113245879): lutropin-choriogonadotropic hormone receptor [K04248]
- GRB2 (113244637): growth factor receptor-bound protein 2 [K04364]
- RAF1 (113257190): RAF proto-oncogene serine/threonine-protein kinase isoform X2 [K04366; EC 2.7.11.1]
- MAP2K1 (113240885): dual specificity mitogen-activated protein kinase kinase 1 isoform X1 [K04368; EC 2.7.12.2]
- MAP2K2 (113242822): dual specificity mitogen-activated protein kinase kinase 2 [K04369; EC 2.7.12.2]
- MAPK1 (113247020): mitogen-activated protein kinase 1 [K04371; EC 2.7.11.24]
- MAPK3 (113267646): LOW QUALITY PROTEIN: mitogen-activated protein kinase 3 [K04371; EC 2.7.11.24]
- FOS (113270317): protein c-Fos [K04379]
- MAPK8 (113243106): mitogen-activated protein kinase 8 isoform X2 [K04440; EC 2.7.11.24]
- MAPK9 (113261548): mitogen-activated protein kinase 9 isoform X1 [K04440; EC 2.7.11.24]
- MAPK10 (113263180): mitogen-activated protein kinase 10 isoform X1 [K04440; EC 2.7.11.24]
- MAPK11 (113241613): mitogen-activated protein kinase 11 [K04441; EC 2.7.11.24]
- MAPK12 (113241615): mitogen-activated protein kinase 12 [K04441; EC 2.7.11.24]
- MAPK14 (113243852): mitogen-activated protein kinase 14 isoform X1 [K04441; EC 2.7.11.24]
- MAPK13 (113243854): mitogen-activated protein kinase 13 [K04441; EC 2.7.11.24]
- JAK2 (113270160): tyrosine-protein kinase JAK2 isoform X1 [K04447; EC 2.7.10.2]
- AKT2 (113243572): RAC-beta serine/threonine-protein kinase isoform X2 [K04456; EC 2.7.11.1]
- AKT3 (113262966): RAC-gamma serine/threonine-protein kinase isoform X1 [K04456; EC 2.7.11.1]
- AKT1 (113267192): RAC-alpha serine/threonine-protein kinase isoform X1 [K04456; EC 2.7.11.1]
- CCND1 (113243982): G1/S-specific cyclin-D1 [K04503]
- INS (113243960): insulin [K04526]
- STAT3 (113265422): signal transducer and activator of transcription 3 isoform X1 [K04692]
- SOCS1 (113270798): suppressor of cytokine signaling 1 [K04694]
- SOCS2 (113256161): suppressor of cytokine signaling 2 [K04695]
- SOCS3 (113244564): suppressor of cytokine signaling 3 [K04696]
- SOCS4 (113242351): suppressor of cytokine signaling 4 [K04697]
- SOCS5 (113246066): suppressor of cytokine signaling 5 [K04698]
- SOCS6 (113253516): suppressor of cytokine signaling 6 [K04699]
- SOCS7 (113265548): suppressor of cytokine signaling 7 isoform X2 [K04699]
- CISH (113256921): cytokine-inducible SH2-containing protein [K04701]
- RELA (113244102): LOW QUALITY PROTEIN: transcription factor p65 [K04735]
- PRLR (113260881): prolactin receptor isoform X1 [K05081]
- TNFRSF11A (113253483): tumor necrosis factor receptor superfamily member 11A isoform X1 [K05147]
- PRL (113264523): prolactin isoform X2 [K05439]
- TNFSF11 (113251369): tumor necrosis factor ligand superfamily member 11 [K05473]
- SRC (113258578): proto-oncogene tyrosine-protein kinase Src [K05704; EC 2.7.10.2]
- SHC1 (113245295): SHC-transforming protein 1 isoform X1 [K06279]
- SLC2A2 (113255119): solute carrier family 2, facilitated glucose transporter member 2 [K07593]
- KRAS (113257792): GTPase KRas isoform X1 [K07827]
- NRAS (113244394): GTPase NRas isoform X2 [K07828]
- LHB (113243319): lutropin subunit beta [K08521]
- CGA (113264851): glycoprotein hormones alpha chain [K08522]
- ESR1 (113259567): estrogen receptor [K08550]
- ESR2 (113246310): estrogen receptor beta [K08551]
- FOXO3 (113264764): forkhead box protein O3 isoform X1 [K09408]
- IRF1 (113261712): interferon regulatory factor 1 isoform X2 [K09444]
- CCND2 (113258003): G1/S-specific cyclin-D2 [K10151]
- STAT1 (113250654): signal transducer and activator of transcription 1-alpha/beta isoform X2 [K11220]
- STAT5A (113265423): signal transducer and activator of transcription 5A isoform X1 [K11223]
- 113265424: signal transducer and activator of transcription 5B isoform X1 [K11224]
- GCK (113257909): LOW QUALITY PROTEIN: hexokinase-4 [K12407; EC 2.7.1.2]
- ELF5 (113265047): ETS-related transcription factor Elf-5 isoform X2 [K17101]
- 113265870: whey acidic protein [K17106]
- CSN2 (113249283): beta-casein [K17107]
- SHC2 (113242690): SHC-transforming protein 2 isoform X1 [K17447]
- SHC3 (113270120): SHC-transforming protein 3 [K17448]
- SHC4 (113269597): SHC-transforming protein 4 [K17449]

The pathway described above: Prolactin signaling pathway - Ursus arctos (brown bear)
KEGG pathway uah04917
Class: Organismal Systems > Endocrine system

Prolactin (PRL) is a polypeptide hormone known to be involved in a wide range of biological functions including osmoregulation, lactation, reproduction, growth and development, endocrinology and metabolism, brain and behavior, and immunomodulation. PRL mediates its action through PRLR, a transmembrane protein of the hematopoietin cytokine receptor superfamily. At the protein level, the long PRLR isoform (long-R) and several short PRLR isoforms (short-R) have been detected. Acting through the long-R, PRL activates many signaling cascades including Jak2/Stat, the major cascade, Src kinase, phosphatidylinositol-3-kinase (PI3K)/AKT, and mitogen-activated protein kinase (MAPK) pathways. PRL cannot activate Jak2/Stat5 through the short-R, but can activate pathways including MAPK and PI3K pathways.
